# Shigellosis - Shigella boydii CDC 3083-94 (serotype 18)
KEGG pathway sbc05131
Organism: Shigella boydii CDC 3083-94 (serotype 18) (Prokaryotes > Bacteria > Enterobacteria > Shigella)
Genes are placed on KEGG's reference pathway by orthology. The organism may not use every step.
Class: Human Diseases > Infectious disease: bacterial

Interactions and regulation (reference wiring, genes placed by orthology)
- Key: -> activation, -| inhibition, => induced expression, =| repressed expression, --- binding, -+- dissociation, ..> indirect effect, -/- lost interaction, ... state change.
- ipgD -> 1-Phosphatidyl-1D-myo-inositol 5-phosphate

Genes
- SbBS512_A0160: IpaB [K13285]
- ipaC (SbBS512_A0159): invasin protein IpaC [K13286]
- ipaD (SbBS512_A0158): invasin protein IpaD [K13287]
- ipaA (SbBS512_A0157): invasin protein IpaA [K13284]
- SbBS512_A0096: OspE2 [K13793]
- icsB (SbBS512_A0164): virulence protein IcsB [K13790]
- SbBS512_A0041: IpgB2 [K13743]
- ipgB (SbBS512_A0162): IpgB1 [K13742]
- SbBS512_A0217: outer membrane protein IcsA [K12679]
- ipgD (SbBS512_A0166): inositol phosphate phosphatase IpgD [K13085; EC 3.1.3.78]
- SbBS512_A0216: VirA [K12785]
- lpfA (SbBS512_E4193): long polar fimbrial operon protein LpfA [K07345]
- SbBS512_E2380: fimbrial protein [K07345]
- SbBS512_E1053: flagellin [K02406]
- SbBS512_A0077: conserved hypothetical protein [K23827]
- SbBS512_A0087: IpaH1.4 [K23828; EC 2.3.2.27]
- SbBS512_A0305: NleE [K23654]
- SbBS512_A0253: invasion plasmid antigen [K13791]
- SbBS512_A0257: OspG, secreted by the Mxi-Spa secretion machinery, function unknown [K13792]
- SbBS512_A0132: invasion plasmid antigen [K23830; EC 2.3.2.27]
- SbBS512_A0150: IpaJ, invasion plasmid antigen [K23832; EC 3.4.22.-]
- SbBS512_A0024: mouse killing factor [K13450; EC 4.2.3.-]
- SbBS512_A0311: protease 7 [K13520; EC 3.4.23.-]
- SbBS512_A0136: OspC3 [K23833]
- SbBS512_A0293: OspC2 [K23833]
- SbBS512_A0109: OspC1 [K23833]
- SbBS512_A0171: protein MxiI [K22487]
- mxiH (SbBS512_A0170): type III secretion apparatus needle protein mxiH [K03221]
- SbBS512_A0130: IpaH7.8 [K23834; EC 2.3.2.27]
